L-methionine biosynthesis via salvage pathway in Macrococcus hajekii

Class: Amino-acid biosynthesis. Proteins placed by automatic annotation (unreviewed entries).

Sub-pathway: S-methyl-5-thio-alpha-D-ribose 1-phosphate from S-methyl-5'-thioadenosine (hydrolase route)
Step 1 of 2: adenosylhomocysteine nucleosidase (EC 3.2.2.9); methylthioadenosine nucleosidase (EC 3.2.2.16). Genes: mtnN (ERX37_01810, A0A4R6BM11)
  S-methyl-5'-thioadenosine + H2O = 5-(methylsulfanyl)-D-ribose + adenine [RHEA:13617]
  5'-deoxyadenosine + H2O = 5-deoxy-D-ribose + adenine [RHEA:29859]
  S-adenosyl-L-homocysteine + H2O = S-(5-deoxy-D-ribos-5-yl)-L-homocysteine + adenine [RHEA:17805]

Sub-pathway: L-methionine from S-methyl-5-thio-alpha-D-ribose 1-phosphate
Step 1 of 6: S-methyl-5-thioribose-1-phosphate isomerase (EC 5.3.1.23). Genes: mtnA (ERX37_10070, A0A4R6BHY2)
  5-(methylsulfanyl)-alpha-D-ribose 1-phosphate = 5-(methylsulfanyl)-D-ribulose 1-phosphate [RHEA:19989]
Step 2 of 6: methylthioribulose 1-phosphate dehydratase (EC 4.2.1.109). Genes: mtnB (ERX37_10055, A0A4R6BHY7)
  5-(methylsulfanyl)-D-ribulose 1-phosphate = 5-methylsulfanyl-2,3-dioxopentyl phosphate + H2O [RHEA:15549]
Step 5 of 6: acireductone dioxygenase (Ni(2+)-requiring) (EC 1.13.11.53); acireductone dioxygenase (Fe(2+)-requiring) (EC 1.13.11.54). Genes: mtnD (ERX37_10050, A0A4R6BI39)
  1,2-dihydroxy-5-(methylsulfanyl)pent-1-en-3-one + O2 = 3-(methylsulfanyl)propanoate + CO + formate + 2 H(+) [RHEA:14161]
  1,2-dihydroxy-5-(methylsulfanyl)pent-1-en-3-one + O2 = 4-methylsulfanyl-2-oxobutanoate + formate + 2 H(+) [RHEA:24504]
